ceramide degradation

Organism: Phaseolus vulgaris
Source: CommonbeanCyc enzyme list, placed on PMN pathways by enzyme name (computationally predicted pathway/genome database)

Identifier: PWY-6483
Pathway class: Fatty Acid and Lipid Degradation
Evidence in the reference record: computational

Summary (from the reference record of this pathway):
General Background Sphingolipids are ubiquitous cell components present in eukaryotes and bacteria. A sphingolipid molecule is typically composed of a long-chain base (LCB, also known as sphingoid base), an amide linked fatty acyl chain, and a polar head. Ceramides (without a polar head group), glycosylceramides, and glycosylinositolphosphoceramides (GIPCs) are the predominant plant sphingolipids. Sphingomyelin, with phosphocholine as the polar head group, is the major sphingolipid in animals. Yeast contains predominantly inositolphosphoceramides (reviewed in [PMID 20028469]. Some physiological roles of sphingolipids have been determined. Ceramides have been well known as inducers of programmed cell death in animal cells, and the same role was evidenced in plants (reviewed in [PMID 20028469]). In plants, GIPCs are involved in maintaining Golgi and ER integrity, in symbiosis, and function as GPI anchors for proteins (reviewed in [PMID 20028469]). Glycosylsphingolipids play roles in increasing plasma membrane stability, reducing ion permeability and pathogenesis. They were also implicated in chilling and freezing tolerance, as well as drought tolerance in plants (reviewed in [PMID 20028469]). Free LCBs (sphingoids) and phosphorylated LCBs (LCB-Ps, sphingoid 1-phosphates) were implicated as mediators of cellular responses. Like ceramides, LCBs were shown to promote programmed cell death in mammalian and plant cells. LCB-Ps were shown to be signaling intermediates in various cellular responses such as proliferation, differentiation, and cytoskeleton organization (reviewed in [PMID 20028469]). About This Pathway Ceramides are degraded by ceramidases. Ceramidases hydrolyze the N-acyl linkage between the long chain bases and the fatty acyl moieties. Ceramidases have been well characterized from human, yeast and a number of other organisms. The only characterized plant ceramidase is a rice ceramidase which however did not act with any of the predominant plant ceramides in vitro [PMID 18547394]. Expressing the rice ceramidase in a yeast mutant increased the yeast endogenous phytoceramide level, which indicated a reverse ceramidase activity of the rice enzyme. The in planta role of this plant ceramidase is unclear. Free long chain bases liberated from ceramides are further degraded into corresponding aldehydes and a phosphorylethanolamine via the intermediate long chain base 1-phosphates.

Steps:
1. a ceramide + H2O => a sphingoid base + a fatty acid (EC 3.5.1.23; RXN-11375)
   no enzyme is linked to this step in the database
2. a sphingoid base + ATP => a sphingoid 1-phosphate + ADP + H+ (EC 2.7.1.91; RXN-11376)
   enzyme: sphingoid base kinase, encoded by Phvul.002G222800, Phvul.004G000500, Phvul.006G191800
3. a sphingoid 1-phosphate => O-phosphoethanolamine + an aldehyde (RXN-11377)
   no enzyme is linked to this step in the database

Genes (3): Phvul.002G222800, Phvul.004G000500, Phvul.006G191800
